Cysteine Metabolism in Arthrobacter luteolus NBRC 107841
Subsystem of EMBL GEMs Arthrobacter luteolus NBRC 107841, a genome-scale metabolic model of Arthrobacter luteolus NBRC 107841. It holds 6 reactions and 10 genes.
The model file names no subsystems; reactions are grouped by the subsystem or pathway that their identifiers have in BiGG, VMH, KEGG or MetaCyc, so a group may be only a fragment of its pathway.

- Cys-Gly + H2O → L-Cysteine + Glycine in the cytosol. Alanyl aminopeptidase (cys-gly) (EC 3.4.13.18), encoded by WP_066297174.1 or WP_066301202.1 or WP_083521352.1.
- L-Cysteine + H2O → Hydrogen sulfide + Ammonium + Pyruvate in the cytosol. Cysteine Desulfhydrase (EC 4.4.1.8), encoded by WP_066300289.1.
- O-Acetyl-L-serine + Hydrogen sulfide → Acetate + L-Cysteine + H+ in the cytosol. Cysteine synthase (EC 2.5.1.65), encoded by WP_066300874.1 or WP_066302990.1.
- ATP + GTP + H2O + Sulfate → Adenosine 5'-phosphosulfate + GDP + Phosphate + Diphosphate in the cytosol. Sulfate adenyltransferase (EC 2.7.7.4), encoded by WP_066295960.1.
- Acetyl-CoA + L-Serine ⇌ O-Acetyl-L-serine + CoA in the cytosol. Serine O-acetyltransferase (EC 2.3.1.30), encoded by WP_066302992.1 or WP_083521862.1.
- O-Acetyl-L-serine + Thiosulfate → Acetate + S-Sulfo-L-cysteine in the cytosol. O-acetyl-L-serine sulfhydrylase (EC 2.5.1.47), encoded by WP_083521644.1.

Genes: WP_066297174.1, WP_066301202.1, WP_083521352.1, WP_066300289.1, WP_066300874.1, WP_066302990.1, WP_066295960.1, WP_066302992.1, WP_083521862.1, WP_083521644.1